Organism: Brassica oleracea
Source: MapMan bin assignment (PLAZA 5.0)

Genes assigned to this bin (2):
- BolC5t30614H
- BolC7t42835H

MapMan bin: Protein modification > glycosylation > N-linked glycosylation > DPMS dolichol-phosphate-mannose synthase complex > catalytic component DPMS1
Identifier: 18.1.1.2.1
Parent bin: Protein modification > glycosylation > N-linked glycosylation > DPMS dolichol-phosphate-mannose synthase complex
